Organism: Vibrio ichthyoenteri ATCC 700023. Proteins placed by automatic annotation (unreviewed entries).

Sub-pathway: (R)-pantoate from 3-methyl-2-oxobutanoate
Step 1 of 2: 3-methyl-2-oxobutanoate hydroxymethyltransferase (EC 2.1.2.11). Genes: panB (VII00023_21472, F9S5S9)
  (6R)-5,10-methylene-5,6,7,8-tetrahydrofolate + 3-methyl-2-oxobutanoate + H2O = 2-dehydropantoate + (6S)-5,6,7,8-tetrahydrofolate [RHEA:11824]
Step 2 of 2: 2-dehydropantoate 2-reductase (EC 1.1.1.169). Genes: VII00023_02789 (F9S0V9)
  (R)-pantoate + NADP(+) = 2-dehydropantoate + NADPH + H(+) [RHEA:16233]

Sub-pathway: (R)-pantothenate from (R)-pantoate and beta-alanine
Step 1 of 1: pantoate--beta-alanine ligase (AMP-forming) (EC 6.3.2.1). Genes: panC (VII00023_21467, F9S5S8)
  (R)-pantoate + beta-alanine + ATP = (R)-pantothenate + AMP + diphosphate + H(+) [RHEA:10912]

Pathway: (R)-pantothenate biosynthesis (cofactor biosynthesis) in Vibrio ichthyoenteri ATCC 700023.
